L-methionine biosynthesis via de novo pathway in Actinomyces glycerinitolerans

Class: Amino-acid biosynthesis. Proteins placed by automatic annotation (unreviewed entries).

Sub-pathway: L-homoserine from L-aspartate
Step 1 of 3: aspartate kinase (EC 2.7.2.4). Genes: ACGLYG10_3035 (A0A1M4S3R5)
  L-aspartate + ATP = 4-phospho-L-aspartate + ADP [RHEA:23776]
Step 2 of 3: aspartate-semialdehyde dehydrogenase (EC 1.2.1.11). Genes: asd (ACGLYG10_3036, A0A1M4S3K8)
  L-aspartate 4-semialdehyde + phosphate + NADP(+) = 4-phospho-L-aspartate + NADPH + H(+) [RHEA:24284]
Step 3 of 3: homoserine dehydrogenase (EC 1.1.1.3). Genes: ACGLYG10_0082 (A0A1M4RV77)
  L-homoserine + NAD(+) = L-aspartate 4-semialdehyde + NADH + H(+) [RHEA:15757]
  L-homoserine + NADP(+) = L-aspartate 4-semialdehyde + NADPH + H(+) [RHEA:15761]

Sub-pathway: O-acetyl-L-homoserine from L-homoserine
Step 1 of 1: homoserine O-acetyltransferase (EC 2.3.1.31). Genes: metXA (ACGLYG10_1622, A0A1M4RZJ8)
  L-homoserine + acetyl-CoA = O-acetyl-L-homoserine + CoA [RHEA:13701]
